Organism: Amaricoccus macauensis. Proteins placed by automatic annotation (unreviewed entries).

Member: mannonate dehydratase (EC 4.2.1.8). Genes: uxuA (HNP73_002346, A0A840SNS6), uxuA (HNP73_004165, A0A840SSQ3)
  D-mannonate = 2-dehydro-3-deoxy-D-gluconate + H2O [RHEA:20097]
Member: glucuronate isomerase (EC 5.3.1.12). Genes: uxaC (HNP73_004163, A0A840SYQ9)
  aldehydo-D-galacturonate = keto-D-tagaturonate [RHEA:27702]
  D-glucuronate = D-fructuronate [RHEA:13049]

Pathway: pentose and glucuronate interconversion (carbohydrate metabolism) in Amaricoccus macauensis.
